EMBL GEMs Xiangella phaseoli CGMCC 4 7038: Membrane Lipid Metabolism
Organism: Xiangella phaseoli CGMCC 4 7038
51 reactions and 29 genes.
The model file names no subsystems; reactions are grouped by the subsystem or pathway that their identifiers have in BiGG, VMH, KEGG or MetaCyc, so a group may be only a fragment of its pathway.

reaction | equation | compartment | EC | gene rule | PMID
Acyl-CoA dehydrogenase (butanoyl-CoA) | Butanoyl-CoA + FAD <=> Crotonoyl-CoA + FADH2 | cytosol | 1.3.99.3 | WP_092376186.1 or WP_092376193.1 or WP_092376307.1 or WP_092376320.1 or WP_092379671.1 or WP_092380539.1 or WP_092380727.1 or WP_092381422.1 | -
3-hydroxyacyl-CoA dehydratase (3-hydroxybutanoyl-CoA) | (S)-3-Hydroxybutanoyl-CoA <=> Crotonoyl-CoA + H2O | cytosol | 4.2.1.55 | WP_092373389.1 or WP_092373950.1 or WP_092381503.1 or WP_092382805.1 | -
Acyl-CoA dehydrogenase (hexanoyl-CoA) | FAD + Hexanoyl-CoA (n-C6:0CoA) <=> FADH2 + Trans-Hex-2-enoyl-CoA | cytosol | 1.3.99.3 | WP_092376186.1 or WP_092376193.1 or WP_092376307.1 or WP_092376320.1 or WP_092379671.1 or WP_092380539.1 or WP_092380727.1 or WP_092381422.1 | -
3-hydroxyacyl-CoA dehydratase (3-hydroxyhexanoyl-CoA) | (S)-3-Hydroxyhexanoyl-CoA <=> H2O + Trans-Hex-2-enoyl-CoA | cytosol | 4.2.1.74 | WP_092373389.1 or WP_092373950.1 or WP_092381503.1 or WP_092382805.1 | -
Acyl-CoA dehydrogenase (octanoyl-CoA) | FAD + Octanoyl-CoA (n-C8:0CoA) <=> FADH2 + Trans-Oct-2-enoyl-CoA | cytosol | 1.3.99.3 | WP_092376186.1 or WP_092376307.1 or WP_092376320.1 or WP_092379671.1 or WP_092380539.1 or WP_092380727.1 or WP_092381422.1 | -
3-hydroxyacyl-CoA dehydratase (3-hydroxyoctanoyl-CoA) | (S)-3-Hydroxyoctanoyl-CoA <=> H2O + Trans-Oct-2-enoyl-CoA | cytosol | 4.2.1.74 | WP_092373389.1 or WP_092373950.1 or WP_092381503.1 or WP_092382805.1 | -
Acyl-CoA dehydrogenase (dodecanoyl-CoA) | Dodecanoyl-CoA (n-C12:0CoA) + FAD => Trans-Dodec-2-enoyl-CoA + FADH2 | cytosol | 1.3.99.3 | WP_092376186.1 or WP_092376307.1 or WP_092376320.1 or WP_092379671.1 or WP_092380539.1 or WP_092380727.1 or WP_092381422.1 | -
3-hydroxyacyl-CoA dehydratase (3-hydroxydodecanoyl-CoA) | (S)-3-Hydroxydodecanoyl-CoA <=> Trans-Dodec-2-enoyl-CoA + H2O | cytosol | 4.2.1.74 | WP_092373389.1 or WP_092373950.1 or WP_092381503.1 or WP_092382805.1 | -
Acyl-CoA dehydrogenase (tetradecanoyl-CoA) | FAD + Tetradecanoyl-CoA (n-C14:0CoA) <=> FADH2 + Trans-Tetradec-2-enoyl-CoA | cytosol | 1.3.99.3 | WP_092376186.1 or WP_092376307.1 or WP_092376320.1 or WP_092379671.1 or WP_092380539.1 or WP_092380727.1 or WP_092381422.1 | -
3-cis-2-trans-enoyl-CoA isomerase | Tetradecenoyl-CoA (n-C14:1CoA) <=> Trans-Tetradec-2-enoyl-CoA | cytosol | 5.3.3.8 | WP_092373389.1 or WP_092373950.1 or WP_092381503.1 or WP_092382805.1 | -
3-hydroxyacyl-CoA dehydratase (3-hydroxytetradecanoyl-CoA) | (S)-3-Hydroxytetradecanoyl-CoA <=> H2O + Trans-Tetradec-2-enoyl-CoA | cytosol | 4.2.1.74 | WP_092373389.1 or WP_092373950.1 or WP_092381503.1 or WP_092382805.1 | -
Acyl-CoA dehydrogenase (octadecanoyl-CoA) | FAD + Stearoyl-CoA (n-C18:0CoA) <=> FADH2 + Trans-Octadec-2-enoyl-CoA | cytosol | - | WP_092376186.1 or WP_092376307.1 or WP_092376320.1 or WP_092379671.1 or WP_092380539.1 or WP_092380727.1 or WP_092381422.1 | -
3-cis-2-trans-enoyl-CoA isomerase | Octadecenoyl-CoA (n-C18:1CoA) <=> Trans-Octadec-2-enoyl-CoA | cytosol | 5.3.3.8 | WP_092373389.1 or WP_092373950.1 or WP_092381503.1 or WP_092382805.1 | -
3-hydroxyacyl-CoA dehydratase (3-hydroxyoctadecanoyl-CoA) | (S)-3-Hydroxyoctadecanoyl-CoA <=> H2O + Trans-Octadec-2-enoyl-CoA | cytosol | 4.2.1.134 | WP_092373389.1 or WP_092373950.1 or WP_092381503.1 or WP_092382805.1 | -
3-cis-2-trans-enoyl-CoA isomerase | Hexadecenoyl-CoA (n-C16:1CoA) <=> Trans-Hexadec-2-enoyl-CoA | cytosol | 5.3.3.8 | WP_092373389.1 or WP_092373950.1 or WP_092381503.1 or WP_092382805.1 | -
Acyl-CoA dehydrogenase (hexadecanoyl-CoA) | FAD + Palmitoyl-CoA (n-C16:0CoA) <=> FADH2 + Trans-Hexadec-2-enoyl-CoA | cytosol | 1.3.99.3 | WP_092376186.1 or WP_092376307.1 or WP_092376320.1 or WP_092379671.1 or WP_092380539.1 or WP_092380727.1 or WP_092381422.1 | -
3-hydroxyacyl-CoA dehydratase (3-hydroxyhexadecanoyl-CoA) | (S)-3-Hydroxyhexadecanoyl-CoA <=> H2O + Trans-Hexadec-2-enoyl-CoA | cytosol | 4.2.1.74 | WP_092373389.1 or WP_092373950.1 or WP_092381503.1 or WP_092382805.1 | -
Acetyl-CoA C-acetyltransferase | 2 Acetyl-CoA <=> Acetoacetyl-CoA + CoA | cytosol | 2.3.1.9 | WP_092373682.1 or WP_092373952.1 or WP_092377812.1 or WP_092380320.1 or WP_092380700.1 or WP_092381255.1 or WP_092381484.1 | -
3-hydroxyacyl-CoA dehydrogenase (acetoacetyl-CoA) | Acetoacetyl-CoA + H+ + NADH <=> (S)-3-Hydroxybutanoyl-CoA + NAD+ | cytosol | 1.1.1.35 | WP_092373950.1 or WP_092377839.1 or WP_092377862.1 | -
3-hydroxyacyl-CoA dehydrogenase (acetoacetyl-CoA) | (S)-3-Hydroxybutanoyl-CoA + NAD+ => Acetoacetyl-CoA + H+ + NADH | cytosol | 1.1.1.35 | WP_092373950.1 | -
3-ketoacyl-CoA thiolase | Acetoacetyl-CoA + CoA => 2 Acetyl-CoA | cytosol | 2.3.1.9 | WP_092380320.1 or WP_092381255.1 or WP_092381484.1 | -
Acetyl-CoA C-acyltransferase (butanoyl-CoA) (r) | Acetyl-CoA + Butanoyl-CoA <=> 3-Oxohexanoyl-CoA + CoA | cytosol | 2.3.1.9 | WP_092373952.1 or WP_092380320.1 or WP_092380700.1 or WP_092381255.1 or WP_092381484.1 | -
3-hydroxyacyl-CoA dehydrogenase (3-oxohexanoyl-CoA) | 3-Oxohexanoyl-CoA + H+ + NADH <=> (S)-3-Hydroxyhexanoyl-CoA + NAD+ | cytosol | 1.1.1.35 | WP_092373950.1 or WP_092377839.1 or WP_092377862.1 | -
3-hydroxyacyl-CoA dehydrogenase (3-oxohexanoyl-CoA) | (S)-3-Hydroxyhexanoyl-CoA + NAD+ => 3-Oxohexanoyl-CoA + H+ + NADH | cytosol | 1.1.1.35 | WP_092373950.1 | -
Acetyl-CoA C-acyltransferase (hexanoyl-CoA) (r) | Acetyl-CoA + Hexanoyl-CoA (n-C6:0CoA) <=> 3-Oxooctanoyl-CoA + CoA | cytosol | 2.3.1.9 | WP_092373952.1 or WP_092380320.1 or WP_092380700.1 or WP_092381255.1 or WP_092381484.1 | -
3-hydroxyacyl-CoA dehydrogenase (3-oxooctanoyl-CoA) | 3-Oxooctanoyl-CoA + H+ + NADH <=> (S)-3-Hydroxyoctanoyl-CoA + NAD+ | cytosol | 1.1.1.35 | WP_092373950.1 or WP_092377839.1 or WP_092377862.1 | -
3-hydroxyacyl-CoA dehydrogenase (3-oxooctanoyl-CoA) | (S)-3-Hydroxyoctanoyl-CoA + NAD+ => 3-Oxooctanoyl-CoA + H+ + NADH | cytosol | 1.1.1.35 | WP_092373950.1 | -
Acetyl-CoA C-acyltransferase (octanoyl-CoA) (r) | Acetyl-CoA + Octanoyl-CoA (n-C8:0CoA) <=> 3-Oxodecanoyl-CoA + CoA | cytosol | 2.3.1.9 | WP_092373952.1 or WP_092380320.1 or WP_092380700.1 or WP_092381255.1 or WP_092381484.1 | -
3-hydroxyacyl-CoA dehydrogenase (3-oxodecanoyl-CoA) | 3-Oxodecanoyl-CoA + H+ + NADH <=> (S)-3-Hydroxydecanoyl-CoA + NAD+ | cytosol | 1.1.1.35 | WP_092373950.1 or WP_092377839.1 or WP_092377862.1 | -
3-hydroxyacyl-CoA dehydratase (3-hydroxydecanoyl-CoA) | (S)-3-Hydroxydecanoyl-CoA <=> Trans-Dec-2-enoyl-CoA + H2O | cytosol | 4.2.1.74 | WP_092373389.1 or WP_092373950.1 or WP_092381503.1 or WP_092382805.1 | -
Acyl-CoA dehydrogenase (decanoyl-CoA) | Decanoyl-CoA (n-C10:0CoA) + FAD <=> Trans-Dec-2-enoyl-CoA + FADH2 | cytosol | 1.3.99.3 | WP_092376186.1 or WP_092376307.1 or WP_092376320.1 or WP_092379671.1 or WP_092380539.1 or WP_092380727.1 or WP_092381422.1 | -
3-hydroxyacyl-CoA dehydrogenase (3-oxodecanoyl-CoA) | (S)-3-Hydroxydecanoyl-CoA + NAD+ => 3-Oxodecanoyl-CoA + H+ + NADH | cytosol | 1.1.1.35 | WP_092373950.1 | -
Acetyl-CoA C-acyltransferase (dodecanoyl-CoA) (r) | Acetyl-CoA + Dodecanoyl-CoA (n-C12:0CoA) <=> 3-Oxotetradecanoyl-CoA + CoA | cytosol | 2.3.1.9 | WP_092373952.1 or WP_092380320.1 or WP_092381255.1 or WP_092381484.1 | -
3-hydroxyacyl-CoA dehydrogenase (3-oxotetradecanoyl-CoA) | 3-Oxotetradecanoyl-CoA + H+ + NADH <=> (S)-3-Hydroxytetradecanoyl-CoA + NAD+ | cytosol | 1.1.1.35 | WP_092373950.1 or WP_092377839.1 or WP_092377862.1 | -
3-hydroxyacyl-CoA dehydrogenase (3-oxotetradecanoyl-CoA) | (S)-3-Hydroxytetradecanoyl-CoA + NAD+ => 3-Oxotetradecanoyl-CoA + H+ + NADH | cytosol | 1.1.1.35 | WP_092373950.1 | -
Acetyl-CoA C-acyltransferase (tetradecanoyl-CoA) (r) | Acetyl-CoA + Tetradecanoyl-CoA (n-C14:0CoA) <=> 3-Oxohexadecanoyl-CoA + CoA | cytosol | 2.3.1.9 | WP_092373952.1 or WP_092380320.1 or WP_092380700.1 or WP_092381255.1 or WP_092381484.1 | -
3-hydroxyacyl-CoA dehydrogenase (3-oxohexadecanoyl-CoA) | 3-Oxohexadecanoyl-CoA + H+ + NADH <=> (S)-3-Hydroxyhexadecanoyl-CoA + NAD+ | cytosol | 1.1.1.35 | WP_092373950.1 or WP_092377839.1 or WP_092377862.1 | -
3-hydroxyacyl-CoA dehydrogenase (3-oxohexadecanoyl-CoA) | (S)-3-Hydroxyhexadecanoyl-CoA + NAD+ => 3-Oxohexadecanoyl-CoA + H+ + NADH | cytosol | 1.1.1.35 | WP_092373950.1 | -
Acetyl-CoA acyltransferase (hexadecanoyl-CoA), (r) | 3-Oxooctadecanoyl-CoA + CoA <=> Acetyl-CoA + Palmitoyl-CoA (n-C16:0CoA) | cytosol | - | WP_092373952.1 or WP_092380320.1 or WP_092381255.1 or WP_092381484.1 | -
Acetyl-CoA carboxylase | Acetyl-CoA + ATP + Bicarbonate => ADP + H+ + Malonyl-CoA + Phosphate | cytosol | 6.4.1.2 | - | -
Malonyl-CoA-ACP transacylase | Acyl carrier protein + Malonyl-CoA <=> CoA + Malonyl-[acyl-carrier protein] | cytosol | 2.3.1.86 | WP_092381890.1 | -
Beta-ketoacyl-ACP synthase | Acetyl-ACP + H+ + Malonyl-[acyl-carrier protein] => Acyl carrier protein + Acetoacetyl-ACP + CO2 | cytosol | 2.3.1.86 | WP_092379631.1 or WP_092380119.1 | -
Acetyl-CoA ACP transacylase | Acyl carrier protein + Acetyl-CoA <=> Acetyl-ACP + CoA | cytosol | 2.3.1.86 | WP_092379627.1 or WP_092380119.1 or (WP_092379634.1 and WP_092382836.1) | -
Beta-ketoacyl-ACP synthase (2) | Acetyl-CoA + H+ + Malonyl-[acyl-carrier protein] => Acetoacetyl-ACP + CO2 + CoA | cytosol | 2.3.1.180 | WP_092379627.1 or WP_092380119.1 or WP_092382836.1 | -
3-hydroxy-myristoyl-ACP synthesis | Dodecanoyl-ACP (n-C12:0ACP) + 2 H+ + Malonyl-[acyl-carrier protein] + NADPH => (R)-3-Hydroxytetradecanoyl-[acyl-carrier protein] + Acyl carrier protein + CO2 + NADP+ | cytosol | - | WP_092377994.1 and WP_092380119.1 | -
Malonyl-ACP decarboxylase | H+ + Malonyl-[acyl-carrier protein] => Acetyl-ACP + CO2 | cytosol | 4.1.1.87 | WP_092379629.1 or WP_092380119.1 | -
Acetyl-CoA C-acyltransferase (decanoyl-CoA) (r) | 3-Oxododecanoyl-CoA + CoA => Acetyl-CoA + Decanoyl-CoA (n-C10:0CoA) | cytosol | 2.3.1.9 | WP_092373952.1 or WP_092380320.1 or WP_092381255.1 or WP_092381484.1 | -
3-hydroxyacyl-CoA dehydrogenase (3-oxododecanoyl-CoA) | 3-Oxododecanoyl-CoA + H+ + NADH <=> (S)-3-Hydroxydodecanoyl-CoA + NAD+ | cytosol | 1.1.1.35 | WP_092373950.1 or WP_092377839.1 or WP_092377862.1 | -
3-hydroxyacyl-CoA dehydrogenase (3-oxododecanoyl-CoA) | (S)-3-Hydroxydodecanoyl-CoA + NAD+ => 3-Oxododecanoyl-CoA + H+ + NADH | cytosol | 1.1.1.35 | WP_092373950.1 | -
3-hydroxyacyl-CoA dehydrogenase (3-oxooctadecanoyl-CoA), peroxisomal | 3-Oxooctadecanoyl-CoA + H+ + NADH <=> (S)-3-Hydroxyoctadecanoyl-CoA + NAD+ | cytosol | 1.1.1.35 | WP_092373950.1 or WP_092377839.1 or WP_092377862.1 | -
3-hydroxyacyl-CoA dehydrogenase (3-oxooctadecanoyl-CoA) | (S)-3-Hydroxyoctadecanoyl-CoA + NAD+ => 3-Oxooctadecanoyl-CoA + H+ + NADH | cytosol | 1.1.1.35 | WP_092373950.1 | -

Genes: WP_092373682.1, WP_092373952.1, WP_092377812.1, WP_092380320.1, WP_092380700.1, WP_092381255.1, WP_092381484.1, WP_092376186.1, WP_092376193.1, WP_092376307.1, WP_092376320.1, WP_092379671.1, WP_092380539.1, WP_092380727.1, WP_092381422.1, WP_092379627.1, WP_092380119.1, WP_092379634.1, WP_092382836.1, WP_092373389.1, WP_092373950.1, WP_092381503.1, WP_092382805.1, WP_092377839.1, WP_092377862.1, WP_092379631.1, WP_092377994.1, WP_092379629.1, WP_092381890.1